Organism: Trochodendron aralioides
Source: MapMan bin assignment (PLAZA 5.0)

Genes assigned to this bin (3):
- TAR375G1123
- TAR376G0313
- TAR628G1695

MapMan bin: Protein homeostasis > autophagy > initiation complex > accessory component ATG13
Identifier: 19.3.1.2
Parent bin: Protein homeostasis > autophagy > initiation complex
